Organism: Erigeron canadensis
Source: MapMan bin assignment (PLAZA 5.0)

Genes assigned to this bin (2):
- ECA240G3827
- ECA236G2960

MapMan bin: Solute transport > carrier-mediated transport > potassium/sodium cation transporter (HKT)
Identifier: 24.2.19
Parent bin: Solute transport > carrier-mediated transport
